Regulon: Bv8_189640_hpsu targets
Species: Beta vulgaris
Database: PlantRegMap
Method: promoter scan with the factor's binding motif, no further support

Genes with the motif in their promoter (946):
Bv1_000340_ezio, Bv1_000500_ghtj, Bv1_000700_wmjz, Bv1_001250_azqs, Bv1_002290_jsuj, Bv1_002340_fhcr, Bv1_002350_xqrc, Bv1_002940_ksok, Bv1_003020_ckxq, Bv1_003500_unja, Bv1_003820_kwau, Bv1_004200_hiix, Bv1_004720_hxrm, Bv1_005380_uwpa, Bv1_006220_fmmg, Bv1_006690_gcmj, Bv1_006840_orsp, Bv1_006960_zwgs, Bv1_006970_pjms, Bv1_007250_fnwu, Bv1_008011z28, Bv1_008060_qxty, Bv1_008100_mrsx, Bv1_008170_asqk, Bv1_008541z35,
Bv1_008580_xfzg, Bv1_008750_fdgh, Bv1_009070_pcxr, Bv1_009140_xuem, Bv1_009180_mwyn, Bv1_009270_xjna, Bv1_009530_rznm, Bv1_009820_iirh, Bv1_009960_uztk, Bv1_009980_fpdy, Bv1_010110_fuzd, Bv1_010190_epjo, Bv1_010410_ewuf, Bv1_010770_rsxc, Bv1_011290_hpgq, Bv1_011620_nxoz, Bv1_011630_mwgz, Bv1_012300_uhsk, Bv1_012320_dgwj, Bv1_012341z108, Bv1_012450_wyhf, Bv1_012621z120, Bv1_012830_aofx, Bv1_013541z168, Bv1_013571z169,
Bv1_014010_efox, Bv1_014040_pgmz, Bv1_014070_tyyu, Bv1_014411z214, Bv1_014720_ctzw, Bv1_014860_zcyp, Bv1_015380_fzmi, Bv1_015390_yyjm, Bv1_015620_kdsu, Bv1_015740_ntcg, Bv1_015790_ndxy, Bv1_016271z234, Bv1_016830_tywa, Bv1_017350_fyca, Bv1_017510_akrj, Bv1_018011z243, Bv1_018220_rjut, Bv1_018230_pfcy, Bv1_018390_yypw, Bv1_019060_ehnz, Bv1_019240_einu, Bv1_020320_gttr, Bv1_021170_zqnw, Bv1_021180_jcot, Bv1_021200_scux,
Bv1_021220_mkiz, Bv1_021270_jkax, Bv1_021640_isdh, Bv1_022150_ricu, Bv1_022440_zeeh, Bv1_022610_fnkg, Bv1_022780_kfqc, Bv1_022870_gpco, Bv1_022960_riei, Bv1_023030_udoe, Bv1_023300_koth, Bv1_023321z325, Bv2_023440_jgxq, Bv2_023920_qyup, Bv2_024170_sexp, Bv2_024290_rmpf, Bv2_024350_mxhh, Bv2_024460_ndhr, Bv2_024610_uixa, Bv2_024680_honi, Bv2_025100_fsqx, Bv2_025380_sacn, Bv2_025410_kjqj, Bv2_025460_xhyw, Bv2_025500_udej,
Bv2_025730_mhdi, Bv2_025920_fosn, Bv2_025950_tgnw, Bv2_026920_jmta, Bv2_027210_udkx, Bv2_027230_ayfk, Bv2_027710_kxjf, Bv2_028150_cesx, Bv2_028370_yfeg, Bv2_028520_soro, Bv2_028590_ydxq, Bv2_029480_fpgt, Bv2_029580_kixe, Bv2_029860_gghe, Bv2_030020_zwop, Bv2_030160_xhzq, Bv2_030280_earp, Bv2_030590_mryg, Bv2_030820_uzuf, Bv2_030950_iocg, Bv2_032030_etga, Bv2_032271z364, Bv2_032630_wdjr, Bv2_032741z367, Bv2_033240_kpqu,
Bv2_033360_manu, Bv2_033400_ghzx, Bv2_033500_xhhk, Bv2_034470_mznu, Bv2_034660_tset, Bv2_035200_axph, Bv2_035240_puqs, Bv2_035260_jcuq, Bv2_035461z385, Bv2_035831z393, Bv2_036231z398, Bv2_036270_hdpz, Bv2_036480_ycrz, Bv2_036840_iyzq, Bv2_037080_ecai, Bv2_037301z431, Bv2_037511z445, Bv2_037750_dxkc, Bv2_037980_csxr, Bv2_038040_xuej, Bv2_038100_cyko, Bv2_038200_ezcp, Bv2_038251z483, Bv2_038630_zdog, Bv2_039100_tqks,
Bv2_039220_prgg, Bv2_039230_nkrk, Bv2_039241z509, Bv2_039740_hqko, Bv2_039761z535, Bv2_039900_rrko, Bv2_039971z546, Bv2_040170_gzha, Bv2_040871z563, Bv2_041050_fgye, Bv2_042020_fiyw, Bv2_042280_shaw, Bv2_042790_cnzf, Bv2_043270_ztss, Bv2_043530_ahaj, Bv2_043740_gegs, Bv2_043920_mudz, Bv2_044170_pfff, Bv2_044460_jkmm, Bv2_045510_uuuz, Bv2_045520_nfry, Bv2_045570_squr, Bv2_046000_nrqg, Bv2_046980_rfxn, Bv2_047131z658,
Bv2_047190_ycxe, Bv2_047450_djcr, Bv2_047540_rcux, Bv3_048000_edcx, Bv3_048430_nqfs, Bv3_048740_xepe, Bv3_048910_humr, Bv3_049260_zszf, Bv3_049270_yjzr, Bv3_049730_msxr, Bv3_049850_yqap, Bv3_050400_dcck, Bv3_050410_owet, Bv3_050780_usim, Bv3_050950_psgw, Bv3_051110_dzke, Bv3_051180_ookz, Bv3_051970_hyah, Bv3_052550_nuer, Bv3_053500_xwyt, Bv3_053930_gxkr, Bv3_054350_kdip, Bv3_054500_giht, Bv3_054870_upym, Bv3_055440_cwjs,
Bv3_055770_nfaf, Bv3_055820_cofs, Bv3_056641z717, Bv3_056780_teus, Bv3_056890_jcdq, Bv3_057430_ysqe, Bv3_057811z733, Bv3_057960_gant, Bv3_058900_wddx, Bv3_059000_eeaj, Bv3_059080_rqkt, Bv3_059680_euso, Bv3_059730_mzxk, Bv3_059760_peop, Bv3_059970_oecd, Bv3_060041z770, Bv3_060170_xdss, Bv3_060310_cykg, Bv3_060741z781, Bv3_061320_gftj, Bv3_061530_mkut, Bv3_061710_eiwy, Bv3_061760_mzsz, Bv3_061810_mtco, Bv3_061860_uwfi,
Bv3_061900_zdmx, Bv3_062080_gnky, Bv3_062250_pehe, Bv3_062351z799, Bv3_062440_ktth, Bv3_062700_izxy, Bv3_062730_tdtx, Bv3_063190_kxog, Bv3_063660_zsap, Bv3_063700_qkzd, Bv3_064560_tixo, Bv3_064590_ezro, Bv3_064640_gopk, Bv3_065320_qfrh, Bv3_066520_prwt, Bv3_066860_jkfp, Bv3_067331z841, Bv3_067490_krpr, Bv3_067581z844, Bv3_067940_utei, Bv3_068510_yysm, Bv3_068521z861, Bv3_068600_rzac, Bv3_070010_iwii, Bv3_070051z912,
Bv3_070421z922, Bv3_070530_otgr, Bv3_070650_qjhn, Bv3_070660_nnxz, Bv3_070811z937, Bv4_071370_coje, Bv4_072071z939, Bv4_072210_ttoc, Bv4_072450_sdhp, Bv4_072530_migu, Bv4_073180_hoyx, Bv4_073200_frge, Bv4_074180_hqax, Bv4_074380_qiij, Bv4_074480_ogpt, Bv4_074570_pkiz, Bv4_074760_zzan, Bv4_074970_andd, Bv4_076740_rydj, Bv4_076751z954, Bv4_076840_rkgk, Bv4_077060_ytif, Bv4_077430_dwff, Bv4_077930_gwnd, Bv4_078310_qzzg,
Bv4_078750_xxuq, Bv4_078780_iktm, Bv4_078810_uoeh, Bv4_079460_ehpi, Bv4_079650_igus, Bv4_079810_xnzt, Bv4_080140_sifg, Bv4_080270_htfn, Bv4_080410_shdd, Bv4_080440_cxgd, Bv4_080510_nfuy, Bv4_080680_wtdk, Bv4_081970_zanj, Bv4_082161z984, Bv4_082690_qwdy, Bv4_083060_qigc, Bv4_083070_mpza, Bv4_083221z1002, Bv4_083301z1003, Bv4_083590_hcun, Bv4_083820_kssr, Bv4_083850_peoe, Bv4_084140_rada, Bv4_084150_zhme, Bv4_084260_sfdz,
Bv4_084310_xcxr, Bv4_084550_swud, Bv4_084560_mykm, Bv4_084590_khcr, Bv4_084770_kgax, Bv4_085010_tepo, Bv4_085020_uemc, Bv4_085651z1062, Bv4_085850_mqjw, Bv4_086871z1090, Bv4_087130_uuid, Bv4_087320_qyoc, Bv4_087430_utci, Bv4_087551z1116, Bv4_087551z1117, Bv4_087551z1119, Bv4_088180_xput, Bv4_088220_ccsp, Bv4_088290_sfgs, Bv4_090260_jkez, Bv4_090450_cjic, Bv4_091130_ekaa, Bv4_091660_khkp, Bv4_092500_jmix, Bv4_093340_opwx,
Bv4_093380_nuwu, Bv4_093690_icwz, Bv4_094241z1204, Bv4_094581z1221, Bv4_094840_csri, Bv4_095781z1250, Bv4_095930_adnp, Bv4_096410_scqt, Bv4_096441z1275, Bv4_096510_zyeg, Bv4_096600_hgpx, Bv4_096820_iheh, Bv4_097351z1298, Bv5_097730_kkkw, Bv5_097860_djks, Bv5_098100_gnra, Bv5_098420_gsoo, Bv5_099220_nkon, Bv5_099450_kjqk, Bv5_100470_nxem, Bv5_100580_tdod, Bv5_100710_wcar, Bv5_100920_pzau, Bv5_101070_agyo, Bv5_101110_yjaa,
Bv5_101130_kuhk, Bv5_101650_uzin, Bv5_101810_whha, Bv5_101930_kqka, Bv5_102070_uoqk, Bv5_102230_ewnc, Bv5_102410_wdkp, Bv5_102600_qkex, Bv5_102671z1338, Bv5_102680_dnds, Bv5_102930_zweh, Bv5_103040_exem, Bv5_103620_tppe, Bv5_103890_qqrw, Bv5_103960_xemt, Bv5_104070_krmd, Bv5_104080_gmqy, Bv5_104360_dist, Bv5_104480_uogs, Bv5_104720_oodf, Bv5_105020_gnzi, Bv5_105120_cnuu, Bv5_105310_jiye, Bv5_105350_qhmp, Bv5_105600_hjgh,
Bv5_105810_pzez, Bv5_106660_zxzc, Bv5_106910_zuuh, Bv5_106961z1381, Bv5_106990_iuxs, Bv5_107390_ojrp, Bv5_107950_odst, Bv5_108011z1408, Bv5_108070_pnac, Bv5_108150_epou, Bv5_108240_eqtc, Bv5_108340_uoqe, Bv5_108560_iiou, Bv5_108951z1432, Bv5_109050_pakw, Bv5_109291z1440, Bv5_109470_oeyu, Bv5_109471z1443, Bv5_109701z1450, Bv5_109740_tzuk, Bv5_109881z1455, Bv5_109960_mimr, Bv5_110131z1469, Bv5_110610_ydci, Bv5_110740_ygnn,
Bv5_110750_tfkx, Bv5_110940_kdhg, Bv5_111060_mfqe, Bv5_111071z1508, Bv5_111080_sras, Bv5_111361z1524, Bv5_111490_ndge, Bv5_112050_ssdj, Bv5_112330_xhdy, Bv5_112340_zqmm, Bv5_112780_cemt, Bv5_113130_dmhc, Bv5_113210_iwck, Bv5_113511z1610, Bv5_113840_dnep, Bv5_114381z1624, Bv5_115000_exyn, Bv5_115490_xgiq, Bv5_115660_kjxz, Bv5_115820_kwow, Bv5_115930_imcm, Bv5_116040_ksnk, Bv5_116050_patw, Bv5_116100_sjxf, Bv5_116110_gaak,
Bv5_116180_zadw, Bv5_116650_musy, Bv5_116690_tzdo, Bv5_118240_cxch, Bv5_118450_ptny, Bv5_118610_psgn, Bv5_119440_etcj, Bv5_119840_oyrc, Bv5_120460_heoq, Bv5_121700_jktt, Bv5_122610_pgej, Bv5_122700_wkud, Bv5_123101z1670, Bv5_123250_aypj, Bv5_123280_czki, Bv5_123430_wpmk, Bv5_123911z1678, Bv5_123951z1684, Bv5_124040_uoqy, Bv5_124380_uxsy, Bv5_124540_iequ, Bv5_124830_xiuw, Bv5_124860_zpft, Bv5_125000_fqan, Bv5_125080_icuw,
Bv5_125260_ejxd, Bv5_125350_kfkn, Bv5_125610_jtzz, Bv5_126110_gkfc, Bv5_126230_mnto, Bv5_126430_ujxr, Bv5_126760_eiep, Bv5_127150_wkgm, Bv6_127270_dipx, Bv6_127580_jufj, Bv6_127630_kpji, Bv6_127880_usqz, Bv6_128120_yfds, Bv6_128130_pfjw, Bv6_128270_zqrd, Bv6_128810_fjft, Bv6_129110_yusp, Bv6_129150_qkkf, Bv6_129660_awud, Bv6_130880_ftcw, Bv6_130890_tuxt, Bv6_130980_kapn, Bv6_131950_xcgm, Bv6_132370_kiij, Bv6_132570_ftxw,
Bv6_132710_gapx, Bv6_132740_gqkf, Bv6_133210_uykq, Bv6_133320_pnnp, Bv6_134470_cntf, Bv6_134610_izao, Bv6_134780_wpdj, Bv6_135020_wuzs, Bv6_135280_rgwu, Bv6_135560_wyxk, Bv6_135570_gnnf, Bv6_135730_dkmc, Bv6_135760_diwe, Bv6_136170_gphr, Bv6_136400_qsni, Bv6_136621z1830, Bv6_136680_juie, Bv6_136760_scht, Bv6_137601z1837, Bv6_138090_jcer, Bv6_138290_rium, Bv6_138320_kzpc, Bv6_138440_etph, Bv6_138521z1853, Bv6_138600_cywg,
Bv6_138710_aitu, Bv6_138810_yajj, Bv6_138990_prcn, Bv6_139120_wxnx, Bv6_139150_ytdd, Bv6_139460_qytc, Bv6_139490_ncgf, Bv6_139660_wjii, Bv6_139811z1884, Bv6_140130_ymko, Bv6_140580_fxjm, Bv6_140630_dnyt, Bv6_140750_ocmm, Bv6_140760_qaxa, Bv6_140830_gkns, Bv6_140900_ptsg, Bv6_141120_gqmd, Bv6_141190_erga, Bv6_141271z1920, Bv6_141361z1923, Bv6_141650_diah, Bv6_141750_qumr, Bv6_141991z1947, Bv6_142381z1971, Bv6_142581z1980,
Bv6_142620_qrgc, Bv6_143161z2000, Bv6_143200_hyhq, Bv6_144600_nkze, Bv6_145460_qdwn, Bv6_146091z2126, Bv6_146140_sqpm, Bv6_146210_sxcq, Bv6_146680_yqqd, Bv6_146830_eauh, Bv6_147050_qiou, Bv6_147070_ymqo, Bv6_147100_rest, Bv6_147210_gxpd, Bv6_147420_rrnh, Bv6_147720_ptrg, Bv6_148370_tkww, Bv6_148870_futo, Bv6_148880_tkgf, Bv6_148920_fdmh, Bv6_149190_mhwu, Bv6_149270_zsci, Bv6_149340_qthm, Bv6_149400_ksqh, Bv6_149860_ywwd,
Bv6_149960_rkdn, Bv6_150310_tfrg, Bv6_150360_wzmy, Bv6_150470_hpta, Bv6_150500_jfqg, Bv6_150730_oqsa, Bv6_150960_turt, Bv6_151080_eimp, Bv6_151110_ngpk, Bv6_151280_hdke, Bv6_151330_ydsf, Bv6_151590_ykpe, Bv6_151770_onoe, Bv6_151810_npjt, Bv6_152090_ezmc, Bv6_152410_cyoe, Bv6_152761z2198, Bv6_152800_twfh, Bv6_153851z2204, Bv6_154200_ygec, Bv6_154700_darf, Bv6_154790_sjsu, Bv6_154860_qroj, Bv6_154960_dcss, Bv6_155610_hzmy,
Bv6_155630_dgxc, Bv6_155650_wiuz, Bv6_155810_chof, Bv7_156770_rgsj, Bv7_157830_hamn, Bv7_158320_xxjn, Bv7_158490_rccw, Bv7_158600_gtkn, Bv7_158900_snkm, Bv7_159351z2285, Bv7_159950_onqi, Bv7_160040_kepw, Bv7_160230_qscy, Bv7_160370_qrnk, Bv7_160470_kuwp, Bv7_160530_fhqt, Bv7_161010_ykjm, Bv7_161050_jwgp, Bv7_161111z2309, Bv7_161210_mmcw, Bv7_161530_dgdf, Bv7_161731z2325, Bv7_161950_whtf, Bv7_162560_uueu, Bv7_163020_nkoz,
Bv7_163130_oqmj, Bv7_163521z2374, Bv7_163530_xazu, Bv7_164020_qixy, Bv7_164130_cqoc, Bv7_164460_njej, Bv7_164470_cqmf, Bv7_164801z2439, Bv7_165031z2452, Bv7_165250_ndeh, Bv7_165311z2463, Bv7_165410_uwqs, Bv7_165630_txie, Bv7_165810_eekt, Bv7_165920_tjif, Bv7_166040_wfoe, Bv7_166100_gmtn, Bv7_166550_odhm, Bv7_166821z2529, Bv7_167311z2546, Bv7_167360_yjnt, Bv7_167480_hucm, Bv7_167550_cfuw, Bv7_167600_zstn, Bv7_167780_puip,
Bv7_167790_qaah, Bv7_167850_fngh, Bv7_167891z2563, Bv7_168261z2567, Bv7_168400_fxkp, Bv7_169380_pwoh, Bv7_169540_xrwo, Bv7_169910_kqmk, Bv7_170030_eqzo, Bv7_170290_oowr, Bv7_170660_zndg, Bv7_170930_ippf, Bv7_171210_khso, Bv7_171350_paia, Bv7_171800_gxyf, Bv7_171950_hsgs, Bv7_172330_zcms, Bv7_172350_uupo, Bv7_173580_jays, Bv7_173860_cmin, Bv7_174200_gsdp, Bv7_174250_hjcg, Bv7_174480_rzff, Bv7_174650_jeyt, Bv7_174840_mtfs,
Bv7_175090_shrq, Bv7_175230_wsze, Bv7_175520_crsp, Bv7_175810_xpad, Bv7_175960_fntf, Bv7_176280_ofhu, Bv7_176470_whki, Bv7_176610_wytg, Bv7_176690_tifh, Bv7_176730_nrmd, Bv7_176810_jtqe, Bv7_176880_osta, Bv7_177320_ayxw, Bv7_177361z2622, Bv7_178840_cuuc, Bv7_179150_aspd, Bv7_179160_whoj, Bv7_179411z2661, Bv7_179570_fmwg, Bv7_179760_tmaj, Bv7_180360_zwdt, Bv8_180840_yfnz, Bv8_180990_qomj, Bv8_181210_fdgq, Bv8_181540_uhgw,
Bv8_182090_jsxm, Bv8_182300_asky, Bv8_182710_pxhe, Bv8_183800_eqkn, Bv8_183830_jmqt, Bv8_184061z2716, Bv8_184210_wnzz, Bv8_184660_fmww, Bv8_184850_ywxc, Bv8_184950_unon, Bv8_185000_fikh, Bv8_185111z2725, Bv8_185500_kafk, Bv8_185761z2733, Bv8_185901z2735, Bv8_186020_dxkg, Bv8_186170_wzzs, Bv8_186510_trnw, Bv8_186520_kqec, Bv8_187210_fzkc, Bv8_187611z2784, Bv8_187990_zxui, Bv8_188670_muyj, Bv8_189890_nhiz, Bv8_190200_pqgh,
Bv8_190310_kiig, Bv8_190340_eqhx, Bv8_190730_noee, Bv8_190880_icgi, Bv8_191320_wyfa, Bv8_191520_taqn, Bv8_192590_uzih, Bv8_192781z2923, Bv8_193551z2928, Bv8_193590_rnqi, Bv8_194390_cnkz, Bv8_194540_xtuw, Bv8_194550_kimw, Bv8_196110_cfkc, Bv8_196121z2937, Bv8_196560_wyic, Bv8_196830_edgs, Bv8_196860_akgk, Bv8_197010_cxsi, Bv8_197150_tysy, Bv8_197870_dtpx, Bv8_198060_czuu, Bv8_198230_iyym, Bv8_198340_syfe, Bv8_198610_rfoi,
Bv8_199020_nhzw, Bv8_199030_fkgz, Bv8_199130_zgfs, Bv8_199300_reqr, Bv8_199450_anra, Bv8_200140_nwdg, Bv8_200660_fnro, Bv8_200690_pxgw, Bv8_200750_cpfn, Bv8_201011z2976, Bv8_201011z2977, Bv8_201060_epwr, Bv8_201150_iute, Bv8_201400_nmoy, Bv8_201561z2991, Bv8_201660_fhrj, Bv8_202000_xkuw, Bv9_202410_rmgh, Bv9_202900_ucku, Bv9_203441z3019, Bv9_203500_jrio, Bv9_203660_eijp, Bv9_203710_siot, Bv9_204180_fewy, Bv9_204680_csak,
Bv9_205160_jqdw, Bv9_205210_rktd, Bv9_205231z3054, Bv9_205380_pzcg, Bv9_205530_pjcz, Bv9_206460_xwjp, Bv9_206810_xzhg, Bv9_206950_yrsx, Bv9_207150_qsws, Bv9_207300_sihu, Bv9_207320_gghz, Bv9_207541z3115, Bv9_207690_djmi, Bv9_207920_sseh, Bv9_208040_cuij, Bv9_208080_hdnw, Bv9_208231z3150, Bv9_208650_yern, Bv9_208790_jwot, Bv9_209110_dogr, Bv9_209151z3192, Bv9_209260_snnj, Bv9_209421z3199, Bv9_209530_aktr, Bv9_209700_nmhj,
Bv9_209870_mggp, Bv9_209951z3213, Bv9_210020_gwdj, Bv9_210091z3221, Bv9_210331z3231, Bv9_211210_ooqk, Bv9_211340_ymuh, Bv9_211630_wjha, Bv9_212130_hrko, Bv9_212200_kzfq, Bv9_212210_mowd, Bv9_212421z3279, Bv9_212500_honh, Bv9_212620_eprt, Bv9_212990_hwxq, Bv9_213800_dsoi, Bv9_214210_tnhh, Bv9_214650_tday, Bv9_214940_guzp, Bv9_214950_nwuc, Bv9_215200_heem, Bv9_215210_mrkh, Bv9_215251z3306, Bv9_215260_gddg, Bv9_215390_firz,
Bv9_215510_gqjt, Bv9_215720_dyqz, Bv9_217130_fijd, Bv9_217440_jrfd, Bv9_217470_ckxk, Bv9_217830_zkia, Bv9_218050_katu, Bv9_218220_kaca, Bv9_218780_zdth, Bv9_218790_pnth, Bv9_219820_hmin, Bv9_220070_kxjj, Bv9_220370_fzmk, Bv9_220720_ahxi, Bv9_222380_hkeu, Bv9_222470_pqri, Bv9_222860_dmzk, Bv9_222940_kpqh, Bv9_223300_ymef, Bv9_223550_phou, Bv9_224060_fzdc, Bv9_225191z3352, Bv9_225330_mraz, Bv9_225500_xmmp, Bv9_225670_idgq,
Bv9_225780_oenc, Bv9_226121z3389, Bv_000901z23, Bv_001010_nrdw, Bv_001270_ijji, Bv_001410_cdyg, Bv_001460_dkjh, Bv_001621z46, Bv_002240_fjuw, Bv_002320_jzqw, Bv_002330_oxdf, Bv_003120_daoo, Bv_003161z104, Bv_003620_oqga, Bv_003721z118, Bv_004050_xzzo, Bv_004290_qdmn, Bv_004301z140, Bv_004351z143, Bv_004640_hkho, Bv_004990_mxdi, Bv_005410_fxpm, Bv_005800_ppiw, Bv_005860_ojsx, Bv_005911z182,
Bv_006370_ewjm, Bv_006400_pdgx, Bv_006690_odwx, Bv_006730_royp, Bv_006740_cugs, Bv_006881z211, Bv_007140_akrk, Bv_007451z232, Bv_007570_mdhp, Bv_008410_outo, Bv_008510_fqtj, Bv_008650_oxxg, Bv_008930_hcuf, Bv_009801z298, Bv_009811z300, Bv_010521z312, Bv_010521z313, Bv_010571z317, Bv_011341z344, Bv_011471z346, Bv_011810_jmqe, Bv_011850_mdjy, Bv_011970_iqty, Bv_012501z386, Bv_012700_xhox,
Bv_014000_jeqz, Bv_014170_nniw, Bv_014620_arpz, Bv_015170_wwqc, Bv_015210_ydnm, Bv_015391z520, Bv_015410_izok, Bv_015900_zszq, Bv_015910_tsmk, Bv_016141z562, Bv_016181z565, Bv_016411z592, Bv_016411z593, Bv_016661z639, Bv_016970_ccqs, Bv_016980_xdqe, Bv_017600_emfn, Bv_018031z877, Bv_018810_ynfp, Bv_018861z1017, Bv_018930_jczm, Bv_018961z1038, Bv_019341z1142, Bv_019410_hotn, Bv_019541z1204,
Bv_019671z1228, Bv_022310_gpha, Bv_023721z2008, Bv_023930_cfyk, Bv_024111z2061, Bv_024501z2118, Bv_024741z2170, Bv_024791z2184, Bv_025061z2249, Bv_027351z2747, Bv_027611z2815, Bv_028651z3031, Bv_028751z3060, Bv_028841z3094, Bv_029311z3217, Bv_030251z3461, Bv_030381z3532, Bv_030831z3632, Bv_031070_mpse, Bv_031191z3749, Bv_031241z3760, Bv_031610_rgqy, Bv_031671z3867, Bv_031851z3925, Bv_034741z4854,
Bv_035001z4963, Bv_036201z5429, Bv_036231z5453, Bv_036841z5683, Bv_037011z5751, Bv_037040_uioq, Bv_037321z5900, Bv_039141z6746, Bv_039851z7084, Bv_040391z7380, Bv_040450_axgh, Bv_040581z7485, Bv_040781z7581, Bv_042151z8449, Bv_042181z8491, Bv_042551z8773, Bv_042620_mksg, Bv_042661z8867, Bv_042661z8871, Bv_042720_pxro, Bv_042791z8985
